A KEGG organism pathway
Organism: Streptomyces solicathayae (Prokaryotes > Bacteria > Actinomycetota > Streptomyces)
Derived from the reference map by orthology, which does not show that the pathway is active here.
Only part of this genome's gene assignments is listed here.

Reaction sequence 1 (genes listed for only part of it)
Step 1: Phosphoenolpyruvate + D-Erythrose 4-phosphate => 2-Dehydro-3-deoxy-D-arabino-heptonate 7-phosphate. Phosphoenolpyruvate + D-Erythrose 4-phosphate + H2O <=> 2-Dehydro-3-deoxy-D-arabino-heptonate 7-phosphate + Orthophosphate (R01826, EC 2.5.1.54). Catalysed by 3-deoxy-7-phosphoheptulonate synthase: R2D22_09370, R2D22_27100.
Step 2: 2-Dehydro-3-deoxy-D-arabino-heptonate 7-phosphate => 3-Dehydroquinate. 2-Dehydro-3-deoxy-D-arabino-heptonate 7-phosphate <=> 3-Dehydroquinate + Orthophosphate (R03083, EC 4.2.3.4). Catalysed by 3-dehydroquinate synthase: aroB (R2D22_30675).
Step 3: 3-Dehydroquinate <=> 3-Dehydroshikimate. 3-Dehydroquinate <=> 3-Dehydroshikimate + H2O (R03084, EC 4.2.1.10). Catalysed by 3-dehydroquinate dehydratase II: aroQ (R2D22_30680).
Step 4: 3-Dehydroshikimate <=> Shikimate. Reaction R02413.
Step 5: Shikimate => Shikimate 3-phosphate. Reaction R02412.
Step 6: Shikimate 3-phosphate <=> 5-O-(1-Carboxyvinyl)-3-phosphoshikimate. Phosphoenolpyruvate + Shikimate 3-phosphate <=> Orthophosphate + 5-O-(1-Carboxyvinyl)-3-phosphoshikimate (R03460, EC 2.5.1.19). Catalysed by 3-phosphoshikimate 1-carboxyvinyltransferase: aroA (R2D22_10375), aroA (R2D22_12455).
Step 7: 5-O-(1-Carboxyvinyl)-3-phosphoshikimate => Chorismate. 5-O-(1-Carboxyvinyl)-3-phosphoshikimate <=> Chorismate + Orthophosphate (R01714, EC 4.2.3.5). Catalysed by chorismate synthase: aroC (R2D22_30665).

Reaction sequence 2
Step 1: Chorismate <=> Prephenate (R01715, EC 5.4.99.5). Catalysed by chorismate mutase: aroH (R2D22_29160).
Step 2: Prephenate => Phenylpyruvate. Prephenate <=> Phenylpyruvate + H2O + CO2 (R01373, EC 4.2.1.51). Catalysed by prephenate dehydratase: pheA (R2D22_18830).
Step 3: Phenylpyruvate <=> L-Phenylalanine. L-Phenylalanine + 2-Oxoglutarate <=> Phenylpyruvate + L-Glutamate (R00694, EC 2.6.1.1). Catalysed by aspartate aminotransferase: R2D22_15350.

Further reactions
- Indoleglycerol phosphate <=> L-Tryptophan. L-Serine + Indoleglycerol phosphate <=> L-Tryptophan + D-Glyceraldehyde 3-phosphate + H2O (R02722, EC 4.2.1.20). Catalysed by tryptophan synthase alpha chain: trpA (R2D22_27535).
- 3-(4-Hydroxyphenyl)pyruvate <=> L-Tyrosine. L-Tyrosine + 2-Oxoglutarate <=> 3-(4-Hydroxyphenyl)pyruvate + L-Glutamate (R00734, EC 2.6.1.1). Catalysed by aspartate aminotransferase: R2D22_15350.
- L-Arogenate => L-Phenylalanine. L-Arogenate <=> L-Phenylalanine + H2O + CO2 (R00691, EC 4.2.1.51). Catalysed by prephenate dehydratase: pheA.
- Indoleglycerol phosphate <=> Indole. Indoleglycerol phosphate <=> Indole + D-Glyceraldehyde 3-phosphate (R02340, EC 4.2.1.20). Catalysed by tryptophan synthase alpha chain: trpA.
- Indole => L-Tryptophan. L-Serine + Indole <=> L-Tryptophan + H2O (R00674, EC 4.2.1.20). Catalysed by tryptophan synthase alpha chain: trpA.

This pathway is Phenylalanine, tyrosine and tryptophan biosynthesis - Streptomyces solicathayae.
KEGG pathway ssli00400
Class: Metabolism > Amino acid metabolism

Modules complete in this genome
- Tryptophan biosynthesis, chorismate => tryptophan (M00023)
